7,8-dihydroneopterin triphosphate biosynthesis in Pterocles burchelli

Class: Cofactor biosynthesis. Proteins placed by automatic annotation (unreviewed entries).

Sub-pathway: 7,8-dihydroneopterin triphosphate from GTP
Step 1 of 1: GTP cyclohydrolase I (EC 3.5.4.16). Genes: Gch1 (PTEBUR_R12783, A0A7K5Z3X2)
  GTP + H2O = 7,8-dihydroneopterin 3'-triphosphate + formate + H(+) [RHEA:17473]
